A KEGG organism pathway
Organism: Luteitalea pratensis (Prokaryotes > Bacteria > Acidobacteriota > Luteitalea)
Genes are placed on KEGG's reference pathway by orthology. The organism may not use every step.

[Reaction sequence 1]
Step 1: D-Fructose 6-phosphate <=> D-Mannose 6-phosphate. D-Mannose 6-phosphate <=> D-Fructose 6-phosphate (R00772, EC 5.3.1.8). Catalysed by mannose-6-phosphate isomerase: gmuF (LuPra_04590).
Step 2: D-Mannose 6-phosphate <=> D-Mannose 1-phosphate (R01818, EC 5.4.2.8). Catalysed by phosphomannomutase: algC (LuPra_03755).
Step 3: D-Mannose 1-phosphate => GDP-mannose. GTP + D-Mannose 1-phosphate <=> Diphosphate + GDP-mannose (R00885, EC 2.7.7.13). Catalysed by mannose-1-phosphate guanylyltransferase: rfbF_1 (LuPra_03754), glgC_3 (LuPra_04798).

[Reaction sequence 2]
Step 1: GDP-mannose => GDP-4-dehydro-6-deoxy-D-mannose. GDP-mannose <=> GDP-4-dehydro-6-deoxy-D-mannose + H2O (R00888, EC 4.2.1.47). Catalysed by GDPmannose 4,6-dehydratase: gmd (LuPra_04989).
Step 2: GDP-4-dehydro-6-deoxy-D-mannose <=> GDP-6-deoxy-D-mannose. GDP-6-deoxy-D-mannose + NAD+ <=> GDP-4-dehydro-6-deoxy-D-mannose + NADH + H+ (R03397, EC 1.1.1.281). Catalysed by GDP-4-dehydro-6-deoxy-D-mannose reductase: rmd (LuPra_05853). Alternatively: GDP-6-deoxy-D-mannose + NADP+ <=> GDP-4-dehydro-6-deoxy-D-mannose + NADPH + H+ (R03399, EC 1.1.1.281). Catalysed by GDP-4-dehydro-6-deoxy-D-mannose reductase: rmd.

[Further reactions]
* GDP-4-dehydro-6-deoxy-D-mannose => GDP-L-fucose. GDP-L-fucose + NADP+ <=> GDP-4-dehydro-6-deoxy-D-mannose + NADPH + H+ (R05692, EC 1.1.1.271). Catalysed by GDP-L-fucose synthase: fcl (LuPra_06258).
* D-Fructose => D-Fructose 6-phosphate. ATP + D-Fructose <=> ADP + D-Fructose 6-phosphate (R00760, EC 2.7.1.4). Catalysed by fructokinase: mak_2 (LuPra_03271).
* D-Fructose 6-phosphate => D-Fructose 1,6-bisphosphate. ATP + D-Fructose 6-phosphate <=> ADP + D-Fructose 1,6-bisphosphate (R00756, EC 2.7.1.11). Catalysed by 6-phosphofructokinase 1: pfp (LuPra_03988); ATP-dependent phosphofructokinase / diphosphate-dependent phosphofructokinase: pfkA1 (LuPra_04193).
* D-Fructose 6-phosphate <=> D-Fructose 1,6-bisphosphate. Diphosphate + D-Fructose 6-phosphate <=> Orthophosphate + D-Fructose 1,6-bisphosphate (R00764, EC 2.7.1.90). Catalysed by ATP-dependent phosphofructokinase / diphosphate-dependent phosphofructokinase: pfkA1.
* D-Fructose 1,6-bisphosphate <=> D-Glyceraldehyde 3-phosphate. D-Fructose 1,6-bisphosphate <=> Glycerone phosphate + D-Glyceraldehyde 3-phosphate (R01068, EC 4.1.2.13). Catalysed by fructose-bisphosphate aldolase, class I: fbaB (LuPra_06012).
* D-Glyceraldehyde 3-phosphate <=> Glycerone phosphate (R01015, EC 5.3.1.1). Catalysed by triosephosphate isomerase (TIM): tpiA (LuPra_05062).
* D-Fructose 1-phosphate <=> Glycerone phosphate + D-Glyceraldehyde (R02568, EC 4.1.2.13). Catalysed by fructose-bisphosphate aldolase, class I: fbaB.
* D-Mannose => D-Mannose 6-phosphate. Protein N(pi)-phospho-L-histidine + D-Mannose <=> Protein histidine + D-Mannose 6-phosphate (R02630, EC 2.7.1.191). Catalysed by mannose PTS system EIIA component: manX (LuPra_03522).
* 2-(alpha-D-Mannosyl)-3-phosphoglycerate => 2-O-(alpha-D-Mannosyl)-D-glycerate. 2-(alpha-D-Mannosyl)-3-phosphoglycerate + H2O <=> 2-O-(alpha-D-Mannosyl)-D-glycerate + Orthophosphate (R05790, EC 3.1.3.70). Catalysed by mannosyl-3-phosphoglycerate phosphatase: gpgP (LuPra_00690).
* Fructan => D-Fructose. Fructan(n+1) + H2O <=> D-Fructose + Fructan(n) (R00879, EC 3.2.1.80). Catalysed by fructan beta-fructosidase: sacC (LuPra_00276).
* L-Rhamnose <=> L-Rhamnulose (R02437, EC 5.3.1.14). Catalysed by L-rhamnose isomerase / sugar isomerase: xylA_1 (LuPra_01985).
* L-Rhamnulose => L-Rhamnulose 1-phosphate. ATP + L-Rhamnulose <=> ADP + L-Rhamnulose 1-phosphate (R03014, EC 2.7.1.5). Catalysed by rhamnulokinase: rhaB (LuPra_01984).
* 2-Dehydro-3-deoxy-L-rhamnonate => (S)-Lactaldehyde. 2-Dehydro-3-deoxy-L-rhamnonate <=> (S)-Lactaldehyde + Pyruvate (R02261, EC 4.1.2.53). Catalysed by 2-dehydro-3-deoxy-L-rhamnonate aldolase: rhmA_2 (LuPra_05015).
* D-Sorbitol <=> D-Fructose. D-Sorbitol + NAD+ <=> D-Fructose + NADH + H+ (R00875, EC 1.1.1.14). Catalysed by L-iditol 2-dehydrogenase: LuPra_03105.
* alpha-D-Glucose <=> D-Fructose (R00878, EC 5.3.1.5). Catalysed by xylose isomerase: xylA_2 (LuPra_02891).
* D-Sorbitol => alpha-D-Glucose. D-Sorbitol + Oxygen <=> alpha-D-Glucose + Hydrogen peroxide (R11620, EC 1.1.3.41). Catalysed by alditol oxidase: xyoA (LuPra_00940).
* L-Fucose <=> L-Fuculose (R03163, EC 5.3.1.25, 5.3.1.3). Catalysed by L-fucose/D-arabinose isomerase: fucI (LuPra_05002).
* L-Fuculose 1-phosphate => (S)-Lactaldehyde + Glycerone phosphate. L-Fuculose 1-phosphate <=> Glycerone phosphate + (S)-Lactaldehyde (R02262, EC 4.1.2.17). Catalysed by L-fuculose-phosphate aldolase: mtnB_2 (LuPra_00618).
* D-Allose 6-phosphate <=> D-Allulose 6-phosphate (R09030, EC 5.3.1.6). Catalysed by ribose 5-phosphate isomerase B: rpiB (LuPra_03256), ywlF (LuPra_05863).
* L-Fucono-1,5-lactone => L-Fuconate. L-Fucono-1,5-lactone + H2O <=> L-Fuconate (R10689, EC 3.1.1.120). Catalysed by L-fucono-1,5-lactonase: LuPra_04333.
* 2-Dehydro-3-deoxy-L-fuconate => 2,4-Diketo-3-deoxy-L-fuconate. 2-Dehydro-3-deoxy-L-fuconate + NAD+ <=> 2,4-Diketo-3-deoxy-L-fuconate + NADH + H+ (R10690, EC 1.1.1.434). Catalysed by 2-dehydro-3-deoxy-L-fuconate 4-dehydrogenase: LuPra_01482.

The pathway described above: Fructose and mannose metabolism - Luteitalea pratensis
KEGG pathway abac00051
Class: Metabolism > Carbohydrate metabolism

[Modules complete in this genome]
* GDP-L-Fuc biosynthesis, GDP-Man => GDP-L-Fuc (M01016)
* GDP-Man biosynthesis, Fru-6P => GDP-Man (M01000)
* GDP-D-Rha biosynthesis, GDP-Man => GDP-D-Rha (M01018)
